One subsystem of Path2Models BMID000000140618, a genome-scale metabolic model of Drosophila ananassae: 3 reactions and 3 genes.
The model assigns no subsystems; reactions are grouped by the KEGG pathway of their KEGG reaction, so a group may be only a fragment of its pathway. Arrows are two-way because the pipeline did not curate directions.

- 4-hydroxycinnamyl alcohol <-> p-hydroxyphenyl lignin in the intracellular. Donor:hydrogen-peroxide oxidoreductase (EC 1.11.1.21, 1.11.1.7), encoded by LOC6494982 [Dana_GF12124] or LOC6495641 [Dana_GF12795] or Prx6a [Dana_GF14910].
- coniferol <-> guaiacyl lignin in the intracellular. Donor:hydrogen-peroxide oxidoreductase (EC 1.11.1.21, 1.11.1.7), encoded by LOC6494982 [Dana_GF12124] or LOC6495641 [Dana_GF12795] or Prx6a [Dana_GF14910].
- sinapyl alcohol <-> syringal lignin in the intracellular. Donor:hydrogen-peroxide oxidoreductase (EC 1.11.1.21, 1.11.1.7), encoded by LOC6494982 [Dana_GF12124] or LOC6495641 [Dana_GF12795] or Prx6a [Dana_GF14910].

Genes: LOC6494982, LOC6495641, Prx6a

Subsystem: Phenylpropanoid biosynthesis